Tyrosine metabolism in unclassified Christensenellaceae-Catabacteriaceae (metagenomic species pangenome msp_1485)
Subsystem of Gut microbiome atlas model msp_1485, a genome-scale metabolic model of unclassified Christensenellaceae-Catabacteriaceae (metagenomic species pangenome msp_1485). It holds 4 reactions.
The model file names no subsystems; reactions are grouped by the subsystem or pathway that their identifiers have in BiGG, VMH, KEGG or MetaCyc, so a group may be only a fragment of its pathway.

- ATP + CoA + H+ + 4-Hydroxyphenylacetate -> PPi + AMP + 4-Hydroxyphenylacetyl-CoA in the cytosol. 4-Hydroxyphenylacetate:CoA ligase (AMP-forming) (EC 6.2.1.30, 6.2.1.-), no gene assigned.
- H2O + NAD + 5-Carboxymethyl-2-hydroxymuconic semialdehyde -> NADH + 2 H+ + 5-Carboxymethyl-2-hydroxymuconate in the cytosol. 5-carboxymethyl-2-hydroxymuconic-semialdehyde:NAD+ oxidoreductase (EC 1.2.1.45, 1.2.1.60), no gene assigned.
- H2O + NADP + 5-Carboxymethyl-2-hydroxymuconic semialdehyde -> NADPH + 2 H+ + 5-Carboxymethyl-2-hydroxymuconate in the cytosol. 5-Carboxymethyl-2-hydroxymuconic-semialdehyde:NADP+ oxidoreductase (EC 1.2.1.45), no gene assigned.
- NADH + H+ + 3,4-Dihydroxymandelaldehyde -> NAD + 3,4-Dihydroxyphenylethyleneglycol in the cytosol. 3,4-Dihydroxyphenylethyleneglycol:NAD+ oxidoreductase (EC 1.1.1.1), no gene assigned.